A KEGG organism pathway
Organism: Nostoc linckia (Prokaryotes > Bacteria > Cyanobacteriota > Nostoc)
The steps and any description are KEGG's general ones. This genome's genes are matched to them by orthology.
Only part of this genome's gene assignments is listed here.

Genes
  NIES25_28290: DNA-directed RNA polymerase, alpha subunit RpoA [K03040; EC 2.7.7.6]
  NIES25_24000: DNA-directed RNA polymerase subunit gamma [K03046; EC 2.7.7.6]
  NIES25_53130: DNA-directed RNA polymerase subunit omega [K03060; EC 2.7.7.6]

Name of this pathway: RNA polymerase - Nostoc linckia
KEGG pathway nlk03020
Class: Genetic Information Processing > Transcription
